Organism: Vibrio cholerae O1 biovar El Tor str. N16961. Proteins placed by automatic annotation (unreviewed entries).

Sub-pathway: D-ribose 5-phosphate from beta-D-ribopyranose
Step 2 of 2: ribokinase (EC 2.7.1.15). Genes: rbsK (VC_A0131, Q9KN34)
  D-ribose + ATP = D-ribose 5-phosphate + ADP + H(+) [RHEA:13697]

Pathway: D-ribose degradation (carbohydrate metabolism) in Vibrio cholerae O1 biovar El Tor str. N16961.
